A KEGG organism pathway
Organism: Pradoshia sp. D12 (Prokaryotes > Bacteria > Bacilli > Pradoshia)
The steps and any description are KEGG's general ones. This genome's genes are matched to them by orthology.

[Genes]
- nth (F7984_11325): endonuclease III [K10773; EC 3.2.2.-, 4.2.99.18]
- F7984_18310: uracil-DNA glycosylase [K03648; EC 3.2.2.27]
- mutY (F7984_03055): A/G-specific adenine glycosylase [K03575; EC 3.2.2.31]
- F7984_06505: Fpg/Nei family DNA glycosylase [K10563; EC 3.2.2.23, 4.2.99.18]
- mutM (F7984_15120): DNA-formamidopyrimidine glycosylase [K10563; EC 3.2.2.23, 4.2.99.18]
- F7984_02415: DNA-3-methyladenine glycosylase 2 family protein [K01247; EC 3.2.2.21]
- F7984_10290: mismatch-specific DNA-glycosylase [K03649; EC 3.2.2.28]
- xth (F7984_09940): exodeoxyribonuclease III [K01142; EC 3.1.11.2]
- F7984_13710: deoxyribonuclease IV [K01151; EC 3.1.21.2]
- recJ (F7984_14230): single-stranded-DNA-specific exonuclease RecJ [K07462; EC 3.1.-.-]
- ligA (F7984_01925): NAD-dependent DNA ligase LigA [K01972; EC 6.5.1.2]
- F7984_03780: hypothetical protein [K01972; EC 6.5.1.2]

The pathway described above: Base excision repair - Pradoshia sp. D12
KEGG pathway prd03410
Class: Genetic Information Processing > Replication and repair

Base excision repair (BER) is the predominant DNA damage repair pathway for the processing of small base lesions, derived from oxidation and alkylation damages. BER is normally defined as DNA repair initiated by lesion-specific DNA glycosylases and completed by either of the two sub-pathways: short-patch BER where only one nucleotide is replaced and long-patch BER where 2-13 nucleotides are replaced. Each sub-pathway of BER relies on the formation of protein complexes that assemble at the site of the DNA lesion and facilitate repair in a coordinated fashion. This process of complex formation appears to provide an increase in specificity and efficiency to the BER pathway, thereby facilitating the maintenance of genome integrity by preventing the accumulation of highly toxic repair intermediates.
